Methylglyoxal degradation in Achromobacter insuavis

Class: Secondary metabolite metabolism. Proteins placed by automatic annotation (unreviewed entries).

Sub-pathway: (R)-lactate from methylglyoxal
Step 1 of 2: lactoylglutathione lyase (EC 4.4.1.5). Genes: gloA (LMG26845_02985, A0A6J5H517)
  (R)-S-lactoylglutathione = methylglyoxal + glutathione [RHEA:19069]
Step 2 of 2: hydroxyacylglutathione hydrolase (EC 3.1.2.6). Genes: gloB (LMG26845_02638, A0A6J4ZZU3)
  an S-(2-hydroxyacyl)glutathione + H2O = a 2-hydroxy carboxylate + glutathione + H(+) [RHEA:21864]
